Organism: Bradyrhizobium frederickii. Proteins placed by automatic annotation (unreviewed entries).

Sub-pathway: L-glutamate from L-proline
Step 2 of 2: L-glutamate gamma-semialdehyde dehydrogenase (EC 1.2.1.88); proline dehydrogenase (EC 1.5.5.2). Genes: putA (E4K66_27735, A0A4Y9KVF8)
  L-glutamate 5-semialdehyde + NAD(+) + H2O = L-glutamate + NADH + 2 H(+) [RHEA:30235]
  L-proline + a quinone = (S)-1-pyrroline-5-carboxylate + a quinol + H(+) [RHEA:23784]

Pathway: L-proline degradation into L-glutamate (amino-acid degradation) in Bradyrhizobium frederickii.
